sanguinarine and macarpine biosynthesis

Organism: Zea mays Ky21
Source: MaizeGDB_E2P2_Ky21 E2P2 pathway table (computationally predicted pathway/genome database)

Identifier: PWY-5287
Pathway class: Isoquinoline and Benzylisoquinoline Alkaloid Biosynthesis
Evidence in the reference record: computational

Summary (from the reference record of this pathway):
Sanguinarine and macarpine belong to a subgroup of benzylisoquinoline alkaloids known as benzophenanthridines that are derived from (S)-reticuline via (S)-scoulerine. While several benzylisoquinoline-producing species are known to accumulate sanginarine, the best-studied organisms include Eschscholzia californica (California poppy), Papaver somniferum (opium poppy) and Sanguinaria canadensis, or (bloodroot), due to the red pigmentation of the roots of this plant as a result of sanguinarine accumulation. In cell suspension cultures of these plants, sanguinarine biosynthesis is inducible with the addition of fungal elicitors. Many of the enzymes involved in the sanguinarine/macarpine biosynthesic pathway were identified and characterized using elicited plant cell cultures. The toxicity of sanguinarine and related alkaloids suggests that they are involved in plant defense against herbivores and microbes. Sanguinarine also exhibits anti-cancer, anti-inflammatory, and anti-microbial effects that are useful to humans. It has been widely used in toothpastes and mouth washes due to its anti-microbial activity.

Reactions in order:
1. dioxygen + (S)-reticuline => H+ + hydrogen peroxide + (S)-scoulerine (EC 1.21.3.3; RETICULINE-OXIDASE-RXN)
   enzyme: reticuline oxidase, encoded by Zm00031ab178960, Zm00031ab178970, Zm00031ab341700, Zm00031ab433090
2. H+ + dioxygen + NADPH + (S)-scoulerine => 2 H2O + NADP+ + S-cheilanthifoline (EC 1.14.21.2; 1.14.21.2-RXN)
   no enzyme is linked to this step in the database
3. S-cheilanthifoline + dioxygen + NADPH + H+ => S-stylopine + 2 H2O + NADP+ (EC 1.14.21.1; 1.1.3.32-RXN)
   no enzyme is linked to this step in the database
4. S-adenosyl-L-methionine + S-stylopine => (S)-cis-N-methylstylopine + S-adenosyl-L-homocysteine (EC 2.1.1; RXN-8179)
   no enzyme is linked to this step in the database
5. (S)-cis-N-methylstylopine + dioxygen + NADPH => protopine + H2O + NADP+ (EC 1.14.13; RXN-8180)
   no enzyme is linked to this step in the database
6. protopine + dioxygen + NADPH + H+ => 6-hydroxyprotopine + H2O + NADP+ (EC 1.14.13.55; 1.14.13.55-RXN)
   no enzyme is linked to this step in the database
7. 6-hydroxyprotopine => dihydrosanguinarine (RXN-8181; spontaneous)
8. H+ + dioxygen + dihydrosanguinarine => hydrogen peroxide + sanguinarine (EC 1.5.3.12; 1.5.3.12-RXN)
   no enzyme is linked to this step in the database
9. sanguinarine + NAD(P)H => dihydrosanguinarine + NAD(P)+ (EC 1.3.1.107; RXN-9276)
   no enzyme is linked to this step in the database
10. dihydrosanguinarine + dioxygen + NADPH + H+ => 10-hydroxydihydrosanguinarine + H2O + NADP+ (EC 1.14.13.56; 1.14.13.56-RXN)
   no enzyme is linked to this step in the database
   follows step 7
11. S-adenosyl-L-methionine + 10-hydroxydihydrosanguinarine => H+ + S-adenosyl-L-homocysteine + dihydrochelirubine (EC 2.1.1.119; 2.1.1.119-RXN)
   no enzyme is linked to this step in the database
12. H+ + dihydrochelirubine + dioxygen => chelirubine + hydrogen peroxide (EC 1.5.3.12; RXN-9275)
   no enzyme is linked to this step in the database
13. chelirubine + NAD(P)H => dihydrochelirubine + NAD(P)+ (EC 1.3.1.107; RXN-15514)
   no enzyme is linked to this step in the database
14. H+ + dioxygen + NADPH + dihydrochelirubine => H2O + NADP+ + 12-hydroxydihydrochelirubine (EC 1.14.13.57; 1.14.13.57-RXN)
   no enzyme is linked to this step in the database
   follows step 11
15. S-adenosyl-L-methionine + 12-hydroxydihydrochelirubine => H+ + S-adenosyl-L-homocysteine + dihydromacarpine (EC 2.1.1.120; 2.1.1.120-RXN)
   no enzyme is linked to this step in the database
16. H+ + dihydromacarpine + dioxygen => macarpine + hydrogen peroxide (EC 1.5.3.12; RXN-8183)
   no enzyme is linked to this step in the database
17. (S)-scoulerine + NADPH + H+ + dioxygen => (S)-nandinine + NADP+ + 2 H2O (EC 1.14.21.12; RXN-15538)
   no enzyme is linked to this step in the database
   follows step 1

Genes (4): Zm00031ab178960, Zm00031ab178970, Zm00031ab341700, Zm00031ab433090
